Organism: Vanilla planifolia
Source: MapMan bin assignment (PLAZA 5.0)

Genes assigned to this bin (4):
HPP92_016805, HPP92_016819, HPP92_027694, HPP92_011237

MapMan bin: External stimuli response > pathogen > pattern-triggered immunity (PTI) network > bacterial elicitor response > FLS2-BAK1 flagellin receptor complex > co-receptor kinase component (BAK1)
Identifier: 26.9.1.1.1.2
Parent bin: External stimuli response > pathogen > pattern-triggered immunity (PTI) network > bacterial elicitor response > FLS2-BAK1 flagellin receptor complex
